A KEGG organism pathway
Organism: Streptococcus suivaginalis (Prokaryotes > Bacteria > Bacilli > Streptococcus)
The steps and any description are KEGG's general ones. This genome's genes are matched to them by orthology.
Only part of this genome's gene assignments is listed here.

Reactions:
* Pyruvate + L-Aspartate 4-semialdehyde => (2S,4S)-4-Hydroxy-2,3,4,5-tetrahydrodipicolinate. L-Aspartate 4-semialdehyde + Pyruvate <=> (2S,4S)-4-Hydroxy-2,3,4,5-tetrahydrodipicolinate + H2O (R10147, EC 4.3.3.7). Catalysed by 4-hydroxy-tetrahydrodipicolinate synthase: dapA (PXH68_04835).
* (2S,4S)-4-Hydroxy-2,3,4,5-tetrahydrodipicolinate => 2,3,4,5-Tetrahydrodipicolinate. 2,3,4,5-Tetrahydrodipicolinate + NAD+ + H2O <=> (2S,4S)-4-Hydroxy-2,3,4,5-tetrahydrodipicolinate + NADH + H+ (R04198, EC 1.17.1.8). Catalysed by 4-hydroxy-tetrahydrodipicolinate reductase: dapB (PXH68_04325).
* (2S,4S)-4-Hydroxy-2,3,4,5-tetrahydrodipicolinate => 2,3,4,5-Tetrahydrodipicolinate. 2,3,4,5-Tetrahydrodipicolinate + NADP+ + H2O <=> (2S,4S)-4-Hydroxy-2,3,4,5-tetrahydrodipicolinate + NADPH + H+ (R04199, EC 1.17.1.8). Catalysed by 4-hydroxy-tetrahydrodipicolinate reductase: dapB.

Name of this pathway: Monobactam biosynthesis - Streptococcus suivaginalis
KEGG pathway ssuv00261
Class: Metabolism > Biosynthesis of other secondary metabolites
